EMBL GEMs Kitasatospora purpeofusca NRRL B 1817: genome-scale metabolic model of Kitasatospora purpeofusca NRRL B 1817
Built automatically with CarveMe from the RefSeq genome (Machado et al. 2018, PMID 30192979).

The model has 1770 reactions, 1217 metabolites and 1061 genes. Metabolites by compartment: cytosol 837, extracellular space 194, periplasm 186.
The model file names no subsystems; reactions are grouped by the subsystem or pathway that their identifiers have in BiGG, VMH, KEGG or MetaCyc, so a group may be only a fragment of its pathway.

Subsystems (reactions, genes):
- Exchange and demand reactions: 196, 0
- Cofactor and Prosthetic Group Biosynthesis: 121, 141
- Transport, Inner Membrane: 120, 84
- Nucleotide Salvage Pathway: 115, 79
- Glycerophospholipid metabolism: 110, 24
- Cell Envelope Biosynthesis: 105, 60
- Transport: 97, 95
- Alternate Carbon Metabolism: 94, 109
- Transport, Outer Membrane Porin: 59, 2
- Membrane Lipid Metabolism: 51, 37
- Transport, extracellular: 34, 22
- Arginine and proline metabolism: 33, 39
- Inorganic Ion Transport and Metabolism: 29, 20
- Reactions with no subsystem: 25, 19
- Glycolysis / Gluconeogenesis: 21, 37
- Valine, leucine, and isoleucine metabolism: 20, 19
- Purine and Pyrimidine Biosynthesis: 20, 24
- Methionine Metabolism: 20, 12
- Tyrosine, Tryptophan, and Phenylalanine Metabolism: 20, 32
- Murein Recycling: 19, 17
- Oxidative Phosphorylation: 17, 26
- Transport, Outer Membrane: 16, 2
- Histidine metabolism: 16, 18
- Folate Metabolism: 15, 14
- Pyruvate metabolism: 13, 14
- Citric Acid Cycle: 13, 17
- Threonine and Lysine Metabolism: 13, 24
- Membrane Metabolism: 12, 7
- Carbohydrates and related molecules: 11, 6
- Fatty Acid Metabolism: 11, 9
- Pentose phosphate pathway: 11, 11
- PHAs Metabolism: 10, 1
- Vitamins and Cofactor Biosynthesis: 10, 8
- Cysteine Metabolism: 10, 18
- Glycine and Serine Metabolism: 10, 17
- Nitrogen metabolism: 9, 9
- Aromatic Compounds Degradation, B Ketoadipate pathway: 8, 5
- Anaplerotic Reactions: 8, 10
- Phosphate and sulfur: 7, 1
- Murein Biosynthesis: 7, 6
- Tyrosine metabolism: 6, 6
- Aromatic Compound degradation: 6, 6
- Lipids: 6, 6
- Alanine and Aspartate Metabolism: 6, 13
- Lysine metabolism: 6, 6
- Amino acids and related molecules: 6, 4
- Sterol Biosynthesis: 6, 3
- Fatty acid activation: 6, 6
- Central Metabolism: 6, 10
- Xylan Metabolism: 6, 2
- Glutamate metabolism: 6, 12
- Nucleotides and nucleic acids: 5, 1
- Redox Metabolism: 5, 8
- Sulfur metabolism: 5, 4
- Methylglyoxal Metabolism: 5, 10
- 4 hydroxyphenylacetate catabolism: 5, 3
- Polyprenyl Metabolism: 5, 2
- Valine, leucine and isoleucine degradation: 5, 3
- TCA cycle: 4, 4
- Pyrimidine metabolism: 4, 5
- Glyoxylate Metabolism: 4, 3
- Glycine, serine, alanine, and threonine metabolism: 4, 5
- Fatty Acid Degradation: 3, 6
- Riboflavin metabolism: 3, 5
- Propanoate metabolism: 3, 8
- Butanoate metabolism: 3, 5
- Nucleotide Metabolism: 3, 4
- Amino Acid Metabolism: 3, 4
- Starch and sucrose metabolism: 3, 3
- Membrane bioenergetics: 3, 3
- Respiratory chain: 3, 4
- Galactose metabolism: 3, 1
- Glyoxylate and dicarboxylate metabolism: 3, 6
- Fatty acid synthesis: 3, 2
- Pentose and glucuronate interconversions: 3, 2
- Glycolysis: 2, 2
- Nucleotides: 2, 3
- Purine synthesis: 2, 1
- Coenzymes and prosthetic groups: 2, 2
- Glycerolipid metabolism: 2, 6
- Tryptophan metabolism: 2, 5
- Alternate Carbon and Nitrogen source, Amines and Polyamines Metabolism: 2, 1
- Other Amino Acid Metabolism: 2, 4
- Fructose and mannose metabolism: 2, 5
- Photosynthesis: 2, 1
- Glycine, serine and threonine metabolism: 2, 4
- Putative Transporters: 2, 2
- Glucan Metabolism: 2, 2
- Laminarine Metabolism: 2, 2
- Mannitol Metabolism: 2, 1
- Sugar Metabolism: 2, 2
- NAD Metabolism: 2, 2
- Biomass and maintenance functions: 2, 3
- Gluconeogenesis: 2, 3
- Respiration: 2, 1
- Benzoate degradation: 1, 1
- Urea cycle and metabolism of amino groups: 1, 1
- Aminosugars metabolism: 1, 1
- IMP Biosynthesis: 1, 3
- Ubiquinone Biosynthesis: 1, 1
- Starch metabolism: 1, 1
- Urea cycle/amino group metabolism: 1, 1
- Transport, ABC system: 1, 0
- Folate biosynthesis: 1, 1
- UTP/CTP de novo Synthesis: 1, 1
- Methane metabolism: 1, 2
- One carbon pool by folate: 1, 2
- Glycogen Metabolism: 1, 1
- Calvin cycle/Pentose phosphate pathway: 1, 1
- Terpenoid backbone biosynthesis: 1, 1
- Fatty acid elongation: 1, 2
- Inositol phosphate metabolism: 1, 1
- 1 2 Propanediol Catabolism: 1, 1
- Inositol Metabolism: 1, 2
- Nicotinate and nicotinamide metabolism: 1, 1
- Channel-type facilitator: 1, 1
- Purine metabolism: 1, 1
- Other: 1, 0
- Nitrite metabolism: 1, 1
- Photorespiration/Glyoxylate Degredation: 1, 1
- Aromatic Acid Breakdown: 1, 2
- CoA Biosynthesis: 1, 1
- Vitamin B6 metabolism: 1, 2
- Pyridoxine Metabolism: 1, 1
- ATP-driven transport: 1, 3
- Raffinose Metabolism: 1, 0
- Cofactor Metabolism: 1, 1
- Glycogen and sucrose metabolism: 1, 1
- Alanine, aspartate and glutamate metabolism: 1, 1
- Oxidoreduction of electron transfer metabolites: 1, 1
- Cofactor and Prosthetic Group Metabolism: 1, 4
- Thiamine metabolism: 1, 1
- Aminosugar metabolism: 1, 1

Biomass reaction Biomass reaction: 0.000215957 10-Formyltetrahydrofolate + 0.497466 L-Alanine + 0.000215957 S-Adenosyl-L-methionine + 0.286451 L-Arginine + 0.233442 L-Asparagine + 0.233442 L-Aspartate + 52.4155 ATP + 0.00504062 Calcium + 0.00504062 Chloride + 0.000557809 Coenzyme A + 9.68419e-05 Co2+ + 0.129292 CTP + 0.000686609 Cu2+ + 0.0886878 L-Cysteine + 0.0253397 DATP + 0.0261638 DCTP + 0.0261638 DGTP + 0.0253397 DTTP + 0.000215957 Flavin adenine dinucleotide oxidized + 0.00650293 Fe2+ + 0.00756142 Fe3+ + 0.254849 L-Glutamine + 0.254849 L-Glutamate + 0.59329 Glycine + 0.208303 GTP + 47.0666 H2O + 0.0917461 L-Histidine + 0.281354 L-Isoleucine + 0.189029 Potassium + 0.436303 L-Leucine + 0.332324 L-Lysine + 0.148832 L-Methionine + 0.00840103 Magnesium + 0.000215957 5,10-Methylenetetrahydrofolate + 0.000669178 Mn2+ + 9.68419e-05 Menaquinol 8 + 0.00177318 Nicotinamide adenine dinucleotide + 0.000432883 Nicotinamide adenine dinucleotide phosphate + 0.179414 L-Phenylalanine + 0.214074 L-Proline + 0.000215957 Pyridoxal 5'-phosphate + 0.000215957 Riboflavin + 0.208977 L-Serine + 0.004201 Sulfate + 0.000215957 5,6,7,8-Tetrahydrofolate + 0.000215957 Thiamine diphosphate + 0.245675 L-Threonine + 0.0550478 L-Tryptophan + 0.133541 L-Tyrosine + 0.0968419 Undecaprenyl-diphospho-N-acetylmuramoyl-(N-acetylglucosamine)-L-ala-D-glu-meso-2,6-diaminopimeloyl-D-ala-D-ala + 0.139553 UTP + 0.409798 L-Valine + 0.000330231 Zinc => 52.2462 ADP + 52.2462 H+ + 52.242 Phosphate + 0.749462 Diphosphate